Aco000847 targets
Ananas comosus, PlantRegMap

Method: promoter scan with the factor's binding motif, no further support

Genes with the motif in their promoter (359):
Aco002294, Aco008638, Aco001824, Aco021800, Aco000335, Aco019836, Aco006932, Aco003594, Aco018101, Aco019890, Aco001101, Aco011461, Aco002685, Aco022697, Aco017872, Aco015546, Aco023038, Aco009030, Aco031583, Aco013788, Aco026362, Aco017493, Aco004393, Aco020911, Aco019761,
Aco015589, Aco013854, Aco009367, Aco015393, Aco010186, Aco019125, Aco007292, Aco018362, Aco022519, Aco004441, Aco025446, Aco016897, Aco014128, Aco017786, Aco027195, Aco013217, Aco017683, Aco019015, Aco011962, Aco030364, Aco021295, Aco007675, Aco006467, Aco031075, Aco014098,
Aco011056, Aco011761, Aco010868, Aco031813, Aco015447, Aco005198, Aco000702, Aco022194, Aco019844, Aco011065, Aco002620, Aco003967, Aco018386, Aco009862, Aco023643, Aco026871, Aco026581, Aco018361, Aco025776, Aco006774, Aco024140, Aco019264, Aco017797, Aco006176, Aco001703,
Aco005075, Aco000219, Aco020725, Aco016450, Aco010220, Aco007952, Aco008264, Aco009317, Aco007716, Aco003361, Aco009851, Aco000886, Aco019531, Aco004303, Aco002304, Aco009857, Aco011134, Aco022499, Aco004714, Aco028624, Aco000277, Aco028837, Aco011894, Aco030421, Aco003647,
Aco007671, Aco004330, Aco026101, Aco017377, Aco009986, Aco012543, Aco013304, Aco016785, Aco000691, Aco016117, Aco004277, Aco006332, Aco017806, Aco015793, Aco009318, Aco030916, Aco006926, Aco017391, Aco004467, Aco018921, Aco008582, Aco009692, Aco013685, Aco007151, Aco005375,
Aco007554, Aco030299, Aco013572, Aco005711, Aco010240, Aco002735, Aco003667, Aco010132, Aco009200, Aco000736, Aco022173, Aco001711, Aco005472, Aco011665, Aco019372, Aco022942, Aco015741, Aco001342, Aco020230, Aco020809, Aco016307, Aco020385, Aco009906, Aco019466, Aco004679,
Aco014979, Aco004972, Aco014266, Aco009270, Aco004121, Aco011562, Aco012956, Aco031141, Aco011290, Aco003158, Aco006674, Aco001859, Aco018248, Aco016045, Aco027000, Aco023931, Aco017910, Aco003957, Aco012517, Aco002935, Aco011331, Aco005197, Aco008280, Aco013326, Aco011902,
Aco030670, Aco001061, Aco008762, Aco007530, Aco010548, Aco007262, Aco016046, Aco025380, Aco015491, Aco019787, Aco031384, Aco003465, Aco021940, Aco004107, Aco017358, Aco020622, Aco002801, Aco026795, Aco030475, Aco006857, Aco030865, Aco016189, Aco000303, Aco022260, Aco020608,
Aco019497, Aco005490, Aco005709, Aco002479, Aco003510, Aco001903, Aco015884, Aco002941, Aco028653, Aco018626, Aco021797, Aco007535, Aco016875, Aco004772, Aco005992, Aco029534, Aco028658, Aco009989, Aco031805, Aco013984, Aco002755, Aco025305, Aco001127, Aco018820, Aco020613,
Aco027411, Aco020450, Aco016065, Aco000986, Aco000948, Aco011547, Aco010085, Aco018944, Aco021453, Aco008656, Aco016843, Aco003469, Aco021837, Aco004907, Aco022103, Aco030046, Aco018397, Aco005013, Aco008198, Aco029824, Aco005211, Aco031338, Aco009326, Aco027998, Aco018291,
Aco003962, Aco012343, Aco013927, Aco009830, Aco024808, Aco030551, Aco003823, Aco030623, Aco003156, Aco008808, Aco008566, Aco007132, Aco002943, Aco000322, Aco028538, Aco012542, Aco006473, Aco024998, Aco000313, Aco006187, Aco006646, Aco022228, Aco008267, Aco002323, Aco013716,
Aco016645, Aco014507, Aco021765, Aco011229, Aco028202, Aco008078, Aco008891, Aco016591, Aco019704, Aco027531, Aco029912, Aco003441, Aco008518, Aco024726, Aco022736, Aco018565, Aco005368, Aco028618, Aco007047, Aco014729, Aco011435, Aco030343, Aco014945, Aco021812, Aco021477,
Aco007200, Aco000408, Aco008947, Aco007252, Aco027760, Aco016704, Aco011192, Aco010671, Aco009530, Aco000965, Aco000861, Aco012101, Aco008888, Aco006725, Aco012504, Aco000307, Aco010187, Aco030541, Aco000042, Aco030857, Aco021287, Aco010216, Aco005668, Aco020859, Aco026436,
Aco017792, Aco001543, Aco012957, Aco000336, Aco021838, Aco005570, Aco021486, Aco028696, Aco019611, Aco008338, Aco018118, Aco002165, Aco009983, Aco008126, Aco015433, Aco018358, Aco009832, Aco004103, Aco018902, Aco009871, Aco000289, Aco031577, Aco002548, Aco027191, Aco012948,
Aco004022, Aco008232, Aco008113, Aco012922, Aco017368, Aco006173, Aco001704, Aco013195, Aco024264
